Organism: Paenibacillus silvestris. Proteins placed by automatic annotation (unreviewed entries).

Member: ribonucleoside-diphosphate reductase (EC 1.17.4.1). Genes: nrdF (GQF01_21910, A0A6L8V2T3), nrdE (GQF01_21905, A0A6L8V3E4)
  a 2'-deoxyribonucleoside 5'-diphosphate + [thioredoxin]-disulfide + H2O = a ribonucleoside 5'-diphosphate + [thioredoxin]-dithiol [RHEA:23252]

Pathway: DNA replication (genetic information processing) in Paenibacillus silvestris.
